Glutathione biosynthesis in Pseudoprimorskyibacter insulae

Class: Sulfur metabolism. Proteins placed by automatic annotation (unreviewed entries).

Sub-pathway: glutathione from L-cysteine and L-glutamate
Step 2 of 2: glutathione synthase (EC 6.3.2.3). Genes: gshB (PRI8871_00201, A0A2R8ANZ0)
  gamma-L-glutamyl-L-cysteine + glycine + ATP = glutathione + ADP + phosphate + H(+) [RHEA:13557]
